D-glycero-D-manno-heptose 7-phosphate biosynthesis in Mucilaginibacter terrigena

Class: Carbohydrate biosynthesis. Proteins placed by automatic annotation (unreviewed entries).

Sub-pathway: D-glycero-alpha-D-manno-heptose 7-phosphate and D-glycero-beta-D-manno-heptose 7-phosphate from sedoheptulose 7-phosphate
Step 1 of 1: D-sedoheptulose-7-phosphate isomerase (EC 5.3.1.28). Genes: gmhA (EWM62_10220, A0A4Q5LJS3)
  2 D-sedoheptulose 7-phosphate = D-glycero-alpha-D-manno-heptose 7-phosphate + D-glycero-beta-D-manno-heptose 7-phosphate [RHEA:27489]
